Ccdc13
Organism: Mus musculus (translated from human by orthology)
Identifier: D3YV10
Protein name: Coiled-coil domain-containing protein 13

Regulation collected from pathway and interaction resources:
Ar (Androgen receptor) regulates transcription of Ccdc13 [HTRIdb; PMID 20610535]
Binding partners, no direction known: Tchp [HuRI, IntAct; PMID 32296183]